Isopentenyl diphosphate biosynthesis via DXP pathway in Streptomyces finlayi

Class: Isoprenoid biosynthesis. Proteins placed by automatic annotation (unreviewed entries).

Sub-pathway: isopentenyl diphosphate from 1-deoxy-D-xylulose 5-phosphate
Step 1 of 6: 1-deoxy-D-xylulose-5-phosphate reductoisomerase (EC 1.1.1.267). Genes: dxr (F0344_08475, A0A7G7BH26)
  2-C-methyl-D-erythritol 4-phosphate + NADP(+) = 1-deoxy-D-xylulose 5-phosphate + NADPH + H(+) [RHEA:13717]
Step 2 of 6: 2-C-methyl-D-erythritol 4-phosphate cytidylyltransferase (EC 2.7.7.60). Genes: ispD (F0344_15645, A0A7G7BKL1), ispD (F0344_25070, A0A7G7BQ15)
  2-C-methyl-D-erythritol 4-phosphate + CTP + H(+) = 4-CDP-2-C-methyl-D-erythritol + diphosphate [RHEA:13429]
Step 3 of 6: 4-(cytidine 5'-diphospho)-2-C-methyl-D-erythritol kinase (EC 2.7.1.148). Genes: ispE (F0344_21650, A0A7G7BNF6)
  4-CDP-2-C-methyl-D-erythritol + ATP = 4-CDP-2-C-methyl-D-erythritol 2-phosphate + ADP + H(+) [RHEA:18437]
Step 4 of 6: 2-C-methyl-D-erythritol 2,4-cyclodiphosphate synthase (EC 4.6.1.12). Genes: ispF (F0344_15640, A0A7G7BKL0)
  4-CDP-2-C-methyl-D-erythritol 2-phosphate = 2-C-methyl-D-erythritol 2,4-cyclic diphosphate + CMP [RHEA:23864]
Step 5 of 6: (E)-4-hydroxy-3-methylbut-2-enyl-diphosphate synthase (flavodoxin) (EC 1.17.7.3). Genes: ispG (F0344_08465, A0A7G7BH24)
  (2E)-4-hydroxy-3-methylbut-2-enyl diphosphate + oxidized [flavodoxin] + H2O + 2 H(+) = 2-C-methyl-D-erythritol 2,4-cyclic diphosphate + reduced [flavodoxin] [RHEA:43604]
Step 6 of 6: 4-hydroxy-3-methylbut-2-enyl diphosphate reductase (EC 1.17.7.4). Genes: ispH (F0344_11765, A0A7G7BIM6)
  isopentenyl diphosphate + 2 oxidized [2Fe-2S]-[ferredoxin] + H2O = (2E)-4-hydroxy-3-methylbut-2-enyl diphosphate + 2 reduced [2Fe-2S]-[ferredoxin] + 2 H(+) [RHEA:24488]
  dimethylallyl diphosphate + 2 oxidized [2Fe-2S]-[ferredoxin] + H2O = (2E)-4-hydroxy-3-methylbut-2-enyl diphosphate + 2 reduced [2Fe-2S]-[ferredoxin] + 2 H(+) [RHEA:24825]
